Pathway: Biotin metabolism - Cotesia typhae
KEGG pathway ctyp00780
Organism: Cotesia typhae (Eukaryotes > Animals > Insects > Hymenoptera)
Genes are placed on KEGG's reference pathway by orthology. The organism may not use every step.
Only part of this genome's gene assignments is listed here.
Class: Metabolism > Metabolism of cofactors and vitamins

Biotin (vitamin H or vitamin B7) is the essential cofactor of biotin-dependent carboxylases, such as pyruvate carboxylase and acetyl-CoA carboxylase. Mammals cannot synthesize biotin, while in bacteria, fungi, and plants it is synthesized from pimelate thioester through different pathways. In E. coli and many organisms, pimelate thioester is derived from malonyl-ACP. The pathway starts with the methylation to malonyl-ACP methyl ester, followed by the fatty acid chain elongation cycle to form pimeloyl-ACP methyl ester, which is then demethylated to form pimeloyl-ACP. Pimeloyl-ACP is converted to biotin through the final four steps in the biotin bicyclic ring assembly, which are conserved among biotin-producing organisms. In B. subtilis, biotin is derived from pimeloyl-ACP formed by oxidative cleavage of long-chain acyl-ACPs. Some bacteria synthesize biotin from pimeloyl-CoA derived from pimelate. Biotin is covalently attached to biotin-dependent carboxylase by biotin protein ligase, also known as holocarboxylase synthase in mammals, to form an active holocarboxylase. After degradation of the biotinylated carboxylase into biocytin, it is further degraded by biotinidase to release free biotin, which is recycled in holocarboxylase synthesis. Biotin is catabolized by beta-oxidation of the valeric acid side chain or oxidation of sulfur in the heterocyclic ring.

## Reactions
  Malonyl-[acp] methyl ester => 3-Ketoglutaryl-[acp] methyl ester. Malonyl-[acp] methyl ester + Malonyl-[acyl-carrier protein] <=> 3-Ketoglutaryl-[acp] methyl ester + CO2 + Acyl-carrier protein (R10115, EC 2.3.1.179). Catalysed by 3-oxoacyl-[acyl-carrier-protein] synthase II: 141524348.
  Glutaryl-[acp] methyl ester => 3-Ketopimeloyl-[acp] methyl ester. Glutaryl-[acp] methyl ester + Malonyl-[acyl-carrier protein] <=> 3-Ketopimeloyl-[acp] methyl ester + CO2 + Acyl-carrier protein (R10119, EC 2.3.1.179). Catalysed by 3-oxoacyl-[acyl-carrier-protein] synthase II: 141524348.
  Biotin => Biotinyl-5'-AMP. ATP + Biotin <=> Diphosphate + Biotinyl-5'-AMP (R01074, EC 6.3.4.10, 6.3.4.11, 6.3.4.15, 6.3.4.9). Catalysed by biotin---protein ligase: Hcs (141527501).
  Biotinyl-5'-AMP => Holo-[carboxylase]. Biotinyl-5'-AMP + Apo-[carboxylase] <=> AMP + Holo-[carboxylase] (R05145, EC 6.3.4.10, 6.3.4.11, 6.3.4.15, 6.3.4.9). Catalysed by biotin---protein ligase: Hcs.
